Lipoprotein biosynthesis (N-acyl transfer) in Hymenobacter coccineus

Class: Protein modification. Proteins placed by automatic annotation (unreviewed entries).

Member: apolipoprotein N-acyltransferase (EC 2.3.1.269). Genes: lnt (BEN49_01815, A0A1G1T1V9)
  N-terminal S-1,2-diacyl-sn-glyceryl-L-cysteinyl-[lipoprotein] + a glycerophospholipid = N-acyl-S-1,2-diacyl-sn-glyceryl-L-cysteinyl-[lipoprotein] + a 2-acyl-sn-glycero-3-phospholipid + H(+) [RHEA:48228]
